Organism: Pterulicium gracile. Proteins placed by automatic annotation (unreviewed entries).

Sub-pathway: 2-hydroxy-3-oxobutyl phosphate from D-ribulose 5-phosphate
Step 1 of 1: 3,4-dihydroxy-2-butanone-4-phosphate synthase (EC 4.1.99.12). Genes: BDV98DRAFT_547633 (A0A5C3QJF9)
  D-ribulose 5-phosphate = (2S)-2-hydroxy-3-oxobutyl phosphate + formate + H(+) [RHEA:18457]

Sub-pathway: riboflavin from 2-hydroxy-3-oxobutyl phosphate and 5-amino-6-(D-ribitylamino)uracil
Step 1 of 2: 6,7-dimethyl-8-ribityllumazine synthase (EC 2.5.1.78). Genes: BDV98DRAFT_538953 (A0A5C3R181)
  (2S)-2-hydroxy-3-oxobutyl phosphate + 5-amino-6-(D-ribitylamino)uracil = 6,7-dimethyl-8-(1-D-ribityl)lumazine + phosphate + 2 H2O + H(+) [RHEA:26152]

Pathway: riboflavin biosynthesis (cofactor biosynthesis) in Pterulicium gracile.
